S phase

Organism: Capsicum annuum
Source: Plant Reactome R-CAN-9675781; GO: mitotic S phase (GO:0000084)

Inferred computationally, by protein orthology, from the curated rice pathway; names of forms and residue numbers follow that pathway's proteins.

Part of: Mitosis
Contains the pathways:
- Synthesis of DNA

Members (sub-pathways included) (38): LOC107842274, LOC107843157, LOC107844063, LOC107844065, LOC107847775, LOC107853571, LOC107853885, LOC107859131, LOC107859740, LOC107865808, LOC107870635, LOC107872166, LOC107872301, LOC107873211, LOC107875498, T459_01392, T459_05328, T459_05487, T459_05488, T459_09940, T459_12281, T459_13351, T459_15148, T459_16858, T459_16859, T459_18806, T459_18930, T459_22899, T459_24741, T459_26387, T459_26391, T459_26501, T459_27908, T459_29398, T459_29399, T459_31101, T459_33595, T459_33851